Vitamin B6 metabolism - Pacificitalea manganoxidans
KEGG pathway cmag00750
Organism: Pacificitalea manganoxidans (Prokaryotes > Bacteria > Alphaproteobacteria > Pacificitalea)
Derived from the reference map by orthology, which does not show that the pathway is active here.
Class: Metabolism > Metabolism of cofactors and vitamins

## Pyridoxal phosphate biosynthesis, erythrose-4P => pyridoxal-P (module M00124, partly present)
(1) D-Erythrose 4-phosphate <=> 4-Phospho-D-erythronate. Reaction R01825. No gene is listed for this step.
(2) 4-Phospho-D-erythronate <=> 2-Oxo-3-hydroxy-4-phosphobutanoate. Reaction R04210. No gene is listed for this step.
(3) 2-Oxo-3-hydroxy-4-phosphobutanoate <=> O-Phospho-4-hydroxy-L-threonine. O-Phospho-4-hydroxy-L-threonine + 2-Oxoglutarate <=> 2-Oxo-3-hydroxy-4-phosphobutanoate + L-Glutamate (R05085, EC 2.6.1.52). Catalysed by phosphoserine aminotransferase: CBW24_01370.
(4) O-Phospho-4-hydroxy-L-threonine => 2-Amino-3-oxo-4-phosphonooxybutyrate. O-Phospho-4-hydroxy-L-threonine + NAD+ <=> 2-Amino-3-oxo-4-phosphonooxybutyrate + NADH + H+ (R05681, EC 1.1.1.262). Catalysed by 4-hydroxythreonine-4-phosphate dehydrogenase: CBW24_15440, CBW24_06405.
(5) 2-Amino-3-oxo-4-phosphonooxybutyrate => 3-Amino-2-oxopropyl phosphate. 2-Amino-3-oxo-4-phosphonooxybutyrate <=> 3-Amino-2-oxopropyl phosphate + CO2 (R07406, EC 1.1.1.262). Catalysed by 4-hydroxythreonine-4-phosphate dehydrogenase: CBW24_15440, CBW24_06405.
(6) 3-Amino-2-oxopropyl phosphate => Pyridoxine phosphate. 3-Amino-2-oxopropyl phosphate + 1-Deoxy-D-xylulose 5-phosphate <=> Pyridoxine phosphate + Orthophosphate + 2 H2O (R05838, EC 2.6.99.2). Catalysed by pyridoxine 5-phosphate synthase: CBW24_01890.
(7) Pyridoxine phosphate => Pyridoxal phosphate. Pyridoxine phosphate + Oxygen <=> Hydrogen peroxide + Pyridoxal phosphate (R00278, EC 1.4.3.5). Catalysed by pyridoxamine 5'-phosphate oxidase: CBW24_04520.

## Further reactions
  O-Phospho-4-hydroxy-L-threonine => 4-Hydroxy-L-threonine. O-Phospho-4-hydroxy-L-threonine + H2O <=> 4-Hydroxy-L-threonine + Orthophosphate (R05086, EC 4.2.3.1). Catalysed by threonine synthase: CBW24_13265.
  Pyridoxine <=> Pyridoxal. Pyridoxine + Oxygen <=> Pyridoxal + Hydrogen peroxide (R01711, EC 1.4.3.5). Catalysed by pyridoxamine 5'-phosphate oxidase: CBW24_04520.
  Pyridoxamine phosphate => Pyridoxal phosphate. Pyridoxamine phosphate + H2O + Oxygen <=> Pyridoxal phosphate + Ammonia + Hydrogen peroxide (R00277, EC 1.4.3.5). Catalysed by pyridoxamine 5'-phosphate oxidase: CBW24_04520.
  Pyridoxamine <=> Pyridoxal. Pyridoxamine + H2O + Oxygen <=> Pyridoxal + Ammonia + Hydrogen peroxide (R01710, EC 1.4.3.5). Catalysed by pyridoxamine 5'-phosphate oxidase: CBW24_04520.
